Organism: Thioclava pacifica DSM 10166. Proteins placed by automatic annotation (unreviewed entries).

Sub-pathway: dTMP from thymine
Step 1 of 2: thymidine phosphorylase (EC 2.4.2.4); pyrimidine-nucleoside phosphorylase (EC 2.4.2.2). Genes: deoA (TP2_14910, A0A074J244)
  thymidine + phosphate = 2-deoxy-alpha-D-ribose 1-phosphate + thymine [RHEA:16037]

Pathway: dTMP biosynthesis via salvage pathway (pyrimidine metabolism) in Thioclava pacifica DSM 10166.
